# Protein modification > phosphorylation > CK protein kinase superfamily > protein kinase (MLK)

Organism: Chara braunii
Source: MapMan bin assignment (PLAZA 5.0)

Genes assigned to this bin (1):
- CBR_g46901

Identifier: 18.4.4.2
Parent bin: Protein modification > phosphorylation > CK protein kinase superfamily
